MapMan bin: Protein homeostasis > proteolysis > protease inhibitor activities > Serpin protease inhibitor
Species: Durio zibethinus
Database: MapMan bin assignment (PLAZA 5.0)
Identifier: 19.4.6.1
Parent bin: Protein homeostasis > proteolysis > protease inhibitor activities

Genes assigned to this bin (1):
- Duzib093G1254
